TCA cycle in Aquirufa nivalisilvae HME7025

Genome GCF_003143535.1 (Bacteroidota); 12 of 16 orthologous groups present.

- GltA, Citrate synthase (COG0372; EC 2.3.3.16): HME7025_RS05620 (WP_109322688.1, 423 aa)
- AcnA, Aconitase A (COG1048; EC 4.2.1.3): HME7025_RS07510 (WP_109323043.1, 754 aa)
- Icd, Isocitrate dehydrogenase (COG0538; EC 1.1.1.42): HME7025_RS02505 (WP_109322125.1, 410 aa)
- LeuB, Isocitrate dehydrogenase (COG0473; EC 1.1.1.42): HME7025_RS06570 (WP_109322867.1, 357 aa)
- SucA, 2-oxoglutarate dehydrogenase complex, dehydrogenase (E1) component (COG0567; EC 1.2.4.2): HME7025_RS09215 (WP_109323354.1, 909 aa)
- SucD, Succinyl-CoA synthetase, alpha subunit (COG0074; EC 6.2.1.5): HME7025_RS10305 (WP_109323665.1, 292 aa)
- SucC, Succinyl-CoA synthetase, beta subunit (COG0045; EC 6.2.1.5): HME7025_RS06975 (WP_109322946.1, 396 aa)
- SdhA, Succinate dehydrogenase, flavoprotein subunit (COG1053; EC 1.3.5.1): HME7025_RS04495 (WP_109322494.1, 659 aa)
- SdhB/FrdB, Succinate dehydrogenase, Fe-S protein subunit (COG0479; EC 1.3.5.1): HME7025_RS04490 (WP_109322493.1, 252 aa)
- FumC, Fumarase hydratase, class II (COG0114; EC 4.2.1.2): HME7025_RS05060 (WP_109322591.1, 467 aa)
- Mdh, Malate dehydrogenase (COG0039; EC 1.1.1.37): HME7025_RS06435 (WP_109322841.1, 311 aa)
- AllD, Malate dehydrogenase (COG2055; EC 1.1.1.37): HME7025_RS06640 (WP_109322881.1, 359 aa), HME7025_RS12975 (WP_226998237.1, 342 aa)
Not found in this genome: AcnB (COG1049), IcdM (COG2838), TtdA (COG1951), FumA (COG1838)
